A KEGG organism pathway
Organism: Dyadobacter endophyticus (Prokaryotes > Bacteria > Bacteroidota > Dyadobacter)
Derived from the reference map by orthology, which does not show that the pathway is active here.
Only part of this genome's gene assignments is listed here.

Reactions:
  D-Glutamate => UDP-N-acetylmuramoyl-L-alanyl-D-glutamate. ATP + UDP-N-acetylmuramoyl-L-alanine + D-Glutamate <=> ADP + Orthophosphate + UDP-N-acetylmuramoyl-L-alanyl-D-glutamate (R02783, EC 6.3.2.9). Catalysed by UDP-N-acetylmuramoylalanine--D-glutamate ligase: murD (ACN9ML_20470).
  L-Glutamate <=> D-Glutamate (R00260, EC 5.1.1.3). Catalysed by glutamate racemase: murI (ACN9ML_20315).
  LL-2,6-Diaminoheptanedioate <=> meso-2,6-Diaminoheptanedioate (R02735, EC 5.1.1.7). Catalysed by diaminopimelate epimerase: dapF (ACN9ML_28620).
  meso-2,6-Diaminoheptanedioate => L-Lysine. meso-2,6-Diaminoheptanedioate <=> L-Lysine + CO2 (R00451, EC 4.1.1.20). Catalysed by diaminopimelate decarboxylase: lysA (ACN9ML_17175).

The pathway described above: D-Amino acid metabolism - Dyadobacter endophyticus
KEGG pathway dend00470
Class: Metabolism > Metabolism of other amino acids
